Organism: Acanthisitta chloris. Proteins placed by automatic annotation (unreviewed entries).

Sub-pathway: L-glutamate 5-semialdehyde from L-ornithine
Step 1 of 1: ornithine aminotransferase (EC 2.6.1.13). Genes: N310_05501 (A0A091N3X7)
  a 2-oxocarboxylate + L-ornithine = L-glutamate 5-semialdehyde + an L-alpha-amino acid [RHEA:13877]
  L-ornithine + 2-oxoglutarate = L-glutamate 5-semialdehyde + L-glutamate [RHEA:25160]

Pathway: L-proline biosynthesis (amino-acid biosynthesis) in Acanthisitta chloris.
